A KEGG organism pathway
Organism: Marinobacter alkaliphilus (Prokaryotes > Bacteria > other Gammaproteobacteria > Marinobacter)
Projected from a reference pathway through KEGG orthologs, so not all of it need apply to this organism.

Reaction sequence 1 (genes listed for only part of it)
(1) Catechol => 2-Hydroxymuconate semialdehyde. Catechol + Oxygen <=> 2-Hydroxymuconate semialdehyde (R00816, EC 1.13.11.2). Catalysed by catechol 2,3-dioxygenase: PBN92_01655.
(2) 2-Hydroxymuconate semialdehyde => 2-Hydroxymuconate. 2-Hydroxymuconate semialdehyde + NAD+ + H2O <=> 2-Hydroxymuconate + NADH + H+ (R02762, EC 1.2.1.85). Catalysed by aminomuconate-semialdehyde/2-hydroxymuconate-6-semialdehyde dehydrogenase: PBN92_01660.
(3) 2-Hydroxymuconate <=> gamma-Oxalocrotonate (R03966, EC 5.3.2.6). Catalysed by 4-oxalocrotonate tautomerase: PBN92_01690.
(4) gamma-Oxalocrotonate => 2-Hydroxy-2,4-pentadienoate. gamma-Oxalocrotonate <=> 2-Hydroxy-2,4-pentadienoate + CO2 (R02602, EC 4.1.1.77). Catalysed by 2-oxo-3-hexenedioate decarboxylase: dmpH (PBN92_01685).
Alternative to steps 2-4: 2-Hydroxymuconate semialdehyde => 2-Hydroxy-2,4-pentadienoate. 2-Hydroxy-2,4-pentadienoate + Formate <=> 2-Hydroxymuconate semialdehyde + H2O (R02604, EC 3.7.1.9). Catalysed by 2-hydroxymuconate-semialdehyde hydrolase: PBN92_01665.
(5) 2-Hydroxy-2,4-pentadienoate => 4-Hydroxy-2-oxopentanoate. 2-Hydroxy-2,4-pentadienoate + H2O <=> 4-Hydroxy-2-oxopentanoate (R02601, EC 4.2.1.80). Catalysed by 2-oxopent-4-enoate/cis-2-oxohex-4-enoate hydratase: dmpE (PBN92_01670).
(6) 4-Hydroxy-2-oxopentanoate => Pyruvate + Acetaldehyde. Acetaldehyde + Pyruvate <=> 4-Hydroxy-2-oxopentanoate (R00750, EC 4.1.3.39). Catalysed by 4-hydroxy 2-oxovalerate aldolase: dmpG (PBN92_01680), PBN92_14995.
(7) Acetaldehyde <=> Acetyl-CoA. Acetaldehyde + CoA + NAD+ <=> Acetyl-CoA + NADH + H+ (R00228, EC 1.2.1.10). Catalysed by acetaldehyde dehydrogenase: PBN92_01675.
(8) New starting compound: 4-Methylcatechol => 2-Hydroxy-5-methyl-cis,cis-muconic semialdehyde. 4-Methylcatechol + Oxygen <=> 2-Hydroxy-5-methyl-cis,cis-muconic semialdehyde (R05295, EC 1.13.11.2). Catalysed by catechol 2,3-dioxygenase: PBN92_01655.
(9) 2-Hydroxy-5-methyl-cis,cis-muconic semialdehyde => 2-Hydroxy-5-methyl-cis,cis-muconate. 2-Hydroxy-5-methyl-cis,cis-muconic semialdehyde + NAD+ + H2O <=> 2-Hydroxy-5-methyl-cis,cis-muconate + NADH + H+ (R05353, EC 1.2.1.85). Catalysed by aminomuconate-semialdehyde/2-hydroxymuconate-6-semialdehyde dehydrogenase: PBN92_01660.
(10) 2-Hydroxy-5-methyl-cis,cis-muconate <=> 2-Oxo-5-methyl-cis-muconate (R05389, EC 5.3.2.6). Catalysed by 4-oxalocrotonate tautomerase: PBN92_01690.
(11) 2-Oxo-5-methyl-cis-muconate => 2-Hydroxy-cis-hex-2,4-dienoate. 2-Oxo-5-methyl-cis-muconate <=> 2-Hydroxy-cis-hex-2,4-dienoate + CO2 (R05374, EC 4.1.1.77). Catalysed by 2-oxo-3-hexenedioate decarboxylase: dmpH.
Alternative to steps 9-11: 2-Hydroxy-5-methyl-cis,cis-muconic semialdehyde => 2-Hydroxy-cis-hex-2,4-dienoate. 2-Hydroxy-5-methyl-cis,cis-muconic semialdehyde + H2O <=> Formate + 2-Hydroxy-cis-hex-2,4-dienoate (R05865, EC 3.7.1.9). Catalysed by 2-hydroxymuconate-semialdehyde hydrolase: PBN92_01665.
(12) 2-Hydroxy-cis-hex-2,4-dienoate => 4-Hydroxy-2-oxohexanoic acid. 2-Hydroxy-cis-hex-2,4-dienoate + H2O <=> 4-Hydroxy-2-oxohexanoic acid (R05864, EC 4.2.1.132). Catalysed by 2-oxopent-4-enoate/cis-2-oxohex-4-enoate hydratase: dmpE.
(13) 4-Hydroxy-2-oxohexanoic acid => Pyruvate + Propanal. Reaction R05298. No gene is listed for this step.
(14) Propanal <=> Propanoyl-CoA. Reaction R09097. No gene is listed for this step.

Further reactions
2,3-Dihydroxytoluene => 2-Hydroxy-6-keto-2,4-heptadienoate. 2,3-Dihydroxytoluene + Oxygen <=> 2-Hydroxy-6-keto-2,4-heptadienoate (R04089, EC 1.13.11.2). Catalysed by catechol 2,3-dioxygenase: PBN92_01655.

Name of this pathway: Xylene degradation - Marinobacter alkaliphilus
KEGG pathway mall00622
Class: Metabolism > Xenobiotics biodegradation and metabolism

Modules complete in this genome
Catechol meta-cleavage, catechol => acetyl-CoA / 4-methylcatechol => propanoyl-CoA (M00569)
